Organism: Musa acuminata
Source: MapMan bin assignment (PLAZA 5.0)

Genes assigned to this bin (1):
- Ma06_g16990

MapMan bin: Protein translocation > plasmodesmata intercellular trafficking > regulatory protein (SIEL)
Identifier: 23.6.1
Parent bin: Protein translocation > plasmodesmata intercellular trafficking
